Arginine and proline metabolism in Corynebacterium wankanglinii
Subsystem of 2735136.5 (emmamglass/ProbioticsAndWomensHealth), a genome-scale metabolic model of Corynebacterium wankanglinii. It holds 23 reactions and 22 genes.
The model file names no subsystems; reactions are grouped by the subsystem or pathway that their identifiers have in BiGG, VMH, KEGG or MetaCyc, so a group may be only a fragment of its pathway.
The model names genes by KEGG entries, such as ssyi:EKG83_11280. These are probably homologs, not this organism's own genes.

reaction | equation | compartment | EC | gene rule | PMID
Acetyl-Coa:Putrescine N-Acetyltransferase | Putrescine + Acetyl-CoA → N-Acetylputrescine + CoA + H+ | cytosol | 2.3.1.57 | ssyi:EKG83_11280 | -
4-Guanidinobutanamide amidohydrolase | 4-Guanidinobutanamide + H2O → 4-Guanidinobutanoate + NH3 | cytosol | 3.5.1.4 | cgv:CGLAU_07870 or lagg:B0E33_10030 | -
Creatinine iminohydrolase | Creatinine + H2O + H+ ⇌ N-Methylhydantoin + NH3 | cytosol | 3.5.4.1, 3.5.4.21 | sfa:Sfla_2548 | -
HPROa | trans-4-Hydroxy-L-proline + NAD ⇌ 3-Hydroxy-L-1-pyrroline-5-carboxylate + NADH + 2 H+ | cytosol | 1.5.1.2 | acij:JS278_00711 or cuv:CUREI_01045 | -
L-hydroxyproline dehydrogenase (NADP) | NADP + trans-4-Hydroxy-L-proline ⇌ NADPH + 2 H+ + 3-Hydroxy-L-1-pyrroline-5-carboxylate | cytosol | 1.5.1.2 | acij:JS278_00711 or cuv:CUREI_01045 | -
2-N-acetyl-L-ornithine:2-oxoglutarate 5-aminotransferase | 2-Oxoglutarate + N-Acetylornithine ⇌ 2-Acetamido-5-oxopentanoate + L-Glutamate | cytosol | 2.6.1.11 | cuv:CUREI_05750 | -
Amino-Acid N-Acetyltransferase | Acetyl-CoA + L-Glutamate → N-Acetyl-L-glutamate + CoA + H+ | cytosol | 2.3.1.1 | aaa:Acav_3817 or cii:CIMIT_10440 or cuv:CUREI_05740 or pamn:JCM7685_0833 | -
ACETYLGLUTKIN-RXN | ATP + N-Acetyl-L-glutamate ⇌ n-acetylglutamyl-phosphate + ADP | cytosol | 2.7.2.8 | cuv:CUREI_05745 | -
N-Acetyl-G-Glutamyl-Phosphate Reductase, Irreversible, Mitochondrial | NADPH + H+ + n-acetylglutamyl-phosphate ⇌ NADP + Phosphate + 2-Acetamido-5-oxopentanoate | cytosol | 1.2.1.38 | cuv:CUREI_05735 | -
2-N-acetyl-L-ornithine:L-glutamate N-acetyltransferase | N-Acetylornithine + L-Glutamate ⇌ Ornithine + N-Acetyl-L-glutamate | cytosol | 2.3.1.35 | cuv:CUREI_05740 | -
Carbamoyl-phosphate:L-ornithine carbamoyltransferase | Ornithine + Carbamoylphosphate → Citrulline + Phosphate + H+ | cytosol | 2.1.3.3 | cuv:CUREI_05755 | -
L-Ornithine Ammonia-Lyase (Cyclizing; L-Proline-Forming) | Ornithine → L-Proline + NH3 | cytosol | 4.3.1.12 | car:cauri_1343 | -
L-proline:NAD+ 2-oxidoreductase | L-Proline + NAD ⇌ 1-Pyrroline-2-carboxylate + NADH + H+ | cytosol | 1.5.1.1 | aaq:AOC05_16100 or are:AL755_00500 | -
L-proline:NADP+ 2-oxidoreductase | NADP + L-Proline ⇌ NADPH + H+ + 1-Pyrroline-2-carboxylate | cytosol | 1.5.1.1, 1.5.1.21 | aaq:AOC05_16100 or are:AL755_00500 | -
1-pyrroline-5-carboxylate reductase | NADP + L-Proline ⇌ 1-Pyrroline-5-carboxylate + NADPH + 2 H+ | cytosol | 1.5.1.2 | acij:JS278_00711 or cuv:CUREI_01045 | -
1-pyrroline-5-carboxylate reductase | NAD + L-Proline ⇌ NADH + 2 H+ + 1-Pyrroline-5-carboxylate | cytosol | 1.5.1.2 | acij:JS278_00711 or cuv:CUREI_01045 | -
Proline Racemase | L-Proline → D-Proline | cytosol | 5.1.1.4 | hdi:HDIA_0807 | -
ATP-L-glutamate 5-phosphotransferase | ATP + L-Glutamate ⇌ ADP + L-Glutamyl 5-phosphate | cytosol | 2.7.2.11 | cuv:CUREI_08815 | -
Glutamate-5-Semialdehyde Dehydrogenase, Glyoxysome | L-Glutamyl 5-phosphate + NADPH + H+ → L-Glutamate5-semialdehyde + NADP + Phosphate | cytosol | 1.2.1.41 | cuv:CUREI_08805 | -
Urea-1-carboxylate amidohydrolase | Allophanate + H2O + 3 H+ → 2 CO2 + 2 NH3 | cytosol | 3.5.1.54 | acb:A1S_1269 | -
N4-Acetylaminobutanal:NAD+ oxidoreductase | N4-Acetylaminobutanal + H2O + NAD ⇌ 4-Acetamidobutanoate + NADH + 2 H+ | cytosol | 1.2.1.3 | sld:T261_0279 | -
4-Aminobutyraldehyde:NAD+ oxidoreductase | 4-Aminobutanal + H2O + NADP ⇌ GABA + NADPH + 2 H+ | cytosol | 1.2.1.3 | sld:T261_0279 | -
1-pyrroline dehydrogenase | H2O + NAD + 4-Aminobutanal ⇌ NADH + 2 H+ + GABA | cytosol | 1.2.1.-, 1.2.1.19, 1.2.1.3 | sld:T261_0279 | -